Biotin biosynthesis in Oceanotoga DSM 15011

Genome GCF_025837015.1 (Thermotogota); 6 of 8 orthologous groups present.

- UbiE, Ubiquinone/menaquinone biosynthesis C-methylase UbiE/MenG (COG2226): OF820_RS00540 (WP_264150009.1, 249 aa), OF820_RS04360 (WP_264150461.1, 784 aa), OF820_RS06115 (WP_264150678.1, 251 aa), OF820_RS06490 (WP_264150746.1, 203 aa), OF820_RS07655 (WP_264149239.1, 488 aa), OF820_RS12040 (WP_264149821.1, 265 aa)
- BioF, 7-keto-8-aminopelargonate synthetase (COG0156; EC 2.3.1.47): OF820_RS00015 (WP_264149957.1, 393 aa)
  6-carboxyhexanoyl-[ACP] + L-alanine + H(+) = (8S)-8-amino-7-oxononanoate + holo-[ACP] + CO2
- BioA, Adenosylmethionine-8-amino-7-oxononanoate aminotransferase (COG0161; EC 2.6.1.62): OF820_RS05870 (WP_264150638.1, 429 aa)
  (8S)-8-amino-7-oxononanoate + S-adenosyl-L-methionine = S-adenosyl-4-methylsulfanyl-2-oxobutanoate + (7R,8S)-7,8-diammoniononanoate
- BioD, Dethiobiotin synthetase (COG0132; EC 6.3.3.3): OF820_RS05865 (WP_264150637.1, 213 aa)
  (7R,8S)-7,8-diammoniononanoate + CO2 + ATP = (4R,5S)-dethiobiotin + ADP + phosphate + 3 H(+)
- BioB, Biotin synthase (COG0502; EC 2.8.1.6): OF820_RS05860 (WP_264150636.1, 316 aa), OF820_RS11225 (WP_264149736.1, 351 aa)
  (4R,5S)-dethiobiotin + (sulfur carrier)-SH + 2 reduced [2Fe-2S]-[ferredoxin] + 2 S-adenosyl-L-methionine = (sulfur carrier)-H + biotin + 2 5'-deoxyadenosine + 2 L-methionine + 2 oxidized [2Fe-2S]-[ferredoxin]
- BirA2, Biotin-protein ligase (COG0340; EC 6.3.4.15): OF820_RS01710 (WP_109605799.1, 248 aa)
  biotin + L-lysyl-[protein] + ATP = N(6)-biotinyl-L-lysyl-[protein] + AMP + diphosphate + H(+)
Not found in this genome: CypX (COG2124), BioW (COG1424)
